Organism: Lotus japonicus
Source: MapMan bin assignment (MapMan store resource 543)

Genes assigned to this bin (1):
- lotjagi6g1v0246500

MapMan bin: Cell wall organisation > pectin > rhamnogalacturonan I > biosynthesis > beta-1,4-galactosyltransferase (GALS)
Identifier: 21.3.2.1.3
Parent bin: Cell wall organisation > pectin > rhamnogalacturonan I > biosynthesis
